(R)-mevalonate degradation in Ligilactobacillus apodemi DSM 16634 = JCM 16172

Class: Metabolic intermediate metabolism. Proteins placed by automatic annotation (unreviewed entries).

Sub-pathway: (S)-3-hydroxy-3-methylglutaryl-CoA from (R)-mevalonate
Step 1 of 1: hydroxymethylglutaryl-CoA reductase (EC 1.1.1.88). Genes: FC32_GL000572 (A0A0R1U184)
  (R)-mevalonate + 2 NAD(+) + CoA = (3S)-3-hydroxy-3-methylglutaryl-CoA + 2 NADH + 2 H(+) [RHEA:14833]
